# Protein modification > phosphorylation > CMGC protein kinase superfamily

Organism: Salvia bowleyana
Source: MapMan bin assignment (PLAZA 5.0)

Protein modification > phosphorylation > CMGC protein kinase superfamily > CDK protein kinase families (23):
SalBow1G4016 SalBow1G4892 SalBow1G8351 SalBow2G0898 SalBow2G1038 SalBow2G1462 SalBow3G2709 SalBow4G0781 SalBow5G0913 SalBow5G3042 SalBow5G4682 SalBow5G5492 SalBow6G0339 SalBow6G0349 SalBow6G1089 SalBow6G1481 SalBow6G1530 SalBow7G0280 SalBow7G1645 SalBow7G2105 SalBow8G0238 SalBow8G1680 SalBow8G2033

Protein modification > phosphorylation > CMGC protein kinase superfamily > protein kinase (CLK/LAMMER) (3):
SalBow3G1647, SalBow4G3331, SalBow6G3285

Protein modification > phosphorylation > CMGC protein kinase superfamily > protein kinase (DYRK) (6):
- SalBow5G2257
- SalBow8G4677
- SalBow6G3029
- SalBow1G4855
- SalBow5G4763
- SalBow6G2539

Protein modification > phosphorylation > CMGC protein kinase superfamily > protein kinase (GSK) (9):
- SalBow1G3468
- SalBow1G7744
- SalBow3G1219
- SalBow5G2630
- SalBow5G5585
- SalBow6G5320
- SalBow7G0595
- SalBow7G2739
- SalBow7G3174

Protein modification > phosphorylation > CMGC protein kinase superfamily > protein kinase (SRPK) (4):
SalBow3G3145, SalBow3G3274, SalBow3G3789, SalBow6G4696

Protein modification > phosphorylation > CMGC protein kinase superfamily > protein kinase (MAPK) (16):
- SalBow1G1721
- SalBow2G1082
- SalBow3G1324
- SalBow3G4117
- SalBow5G1531
- SalBow5G1693
- SalBow5G4696
- SalBow6G3733
- SalBow6G7010
- SalBow7G0531
- SalBow7G2947
- SalBow8G1136
- SalBow8G1492
- SalBow8G2805
- SalBow8G3670
- SalBow8G4377

Protein modification > phosphorylation > CMGC protein kinase superfamily > protein kinase (RCK) (4):
- SalBow4G2487
- SalBow6G2703
- SalBow6G3410
- SalBow8G1450

Protein modification > phosphorylation > CMGC protein kinase superfamily > protein kinase (STN) (2):
- SalBow5G1918
- SalBow5G3065

Protein modification > phosphorylation > CMGC protein kinase superfamily > CK-II protein kinase heterodimer (6):
- SalBow1G8009
- SalBow5G4538
- SalBow5G4613
- SalBow5G5282
- SalBow5G5627
- SalBow7G0628

Identifier: 18.4.3
Parent bin: Protein modification > phosphorylation
Child terms with annotated genes: Protein modification > phosphorylation > CMGC protein kinase superfamily > CDK protein kinase families (23); Protein modification > phosphorylation > CMGC protein kinase superfamily > protein kinase (CLK/LAMMER) (3); Protein modification > phosphorylation > CMGC protein kinase superfamily > protein kinase (DYRK) (6); Protein modification > phosphorylation > CMGC protein kinase superfamily > protein kinase (GSK) (9); Protein modification > phosphorylation > CMGC protein kinase superfamily > protein kinase (SRPK) (4); Protein modification > phosphorylation > CMGC protein kinase superfamily > protein kinase (MAPK) (16); Protein modification > phosphorylation > CMGC protein kinase superfamily > protein kinase (RCK) (4); Protein modification > phosphorylation > CMGC protein kinase superfamily > protein kinase (STN) (2); Protein modification > phosphorylation > CMGC protein kinase superfamily > CK-II protein kinase heterodimer (6)
